Glycolysis in Acyrthosiphon pisum

Class: Carbohydrate degradation. Proteins placed by automatic annotation (unreviewed entries).

Sub-pathway: D-glyceraldehyde 3-phosphate from glycerone phosphate
Step 1 of 1: triose-phosphate isomerase (EC 5.3.1.1). Genes: ACYPI006727 (C4WT45)
  D-glyceraldehyde 3-phosphate = dihydroxyacetone phosphate [RHEA:18585]

Sub-pathway: pyruvate from D-glyceraldehyde 3-phosphate
Step 1 of 5: glyceraldehyde-3-phosphate dehydrogenase (phosphorylating) (EC 1.2.1.12); glyceraldehyde-3-phosphate dehydrogenase (NAD(P)(+)) (phosphorylating) (EC 1.2.1.59). Genes: ACYPI009769 (C4WYF8)
  D-glyceraldehyde 3-phosphate + phosphate + NAD(+) = (2R)-3-phospho-glyceroyl phosphate + NADH + H(+) [RHEA:10300]
Step 2 of 5: phosphoglycerate kinase (EC 2.7.2.3). Genes: ACYPI007869 (C4WVZ6)
  (2R)-3-phosphoglycerate + ATP = (2R)-3-phospho-glyceroyl phosphate + ADP [RHEA:14801]

Not placed at a step:
Other members. Genes: ACYPI007027 (C4WSN1), ACYPI005806 (C4WVX0), 100165804 (A0A8R1TE58), 100169122 (A0A8R1XL82)
